A KEGG organism pathway
Organism: Clostridioides difficile 630 (Prokaryotes > Bacteria > Clostridia > Clostridioides)
Derived from the reference map by orthology, which does not show that the pathway is active here.

[Interactions and regulation (reference wiring, genes placed by orthology)]
  Vancomycin is linked to CDIF630_02338 [vanSB] (relation type not given).
  CDIF630_02338 [vanSB] activates vanR/CDIF630_02339 [vanRB] by phosphorylation.
  vanR/CDIF630_02339 [vanRB] induces expression of vanY1, vanG, vanY2/vanY3 and vanTG.

[Genes]
  CDIF630_02338: two-component sensor histidine kinase [K18345; EC 2.7.13.3]
  CDIF630_02339: two-component response regulator [K18344]
  vanR (CDIF630_01801): two-component response regulator [K18349]
  ddl (CDIF630_01569): D-alanine--D-alanine ligase [K01921; EC 6.3.2.4]
  alr (CDIF630_03774): alanine racemase [K01775; EC 5.1.1.1]
  murF (CDIF630_02909): UDP-N-acetylmuramoyl-tripeptide--D-alanyl-D-alanine ligase [K01929; EC 6.3.2.10]
  mraY (CDIF630_02908): phospho-N-acetylmuramoyl-pentapeptide-transferase (UDP-MurNAc-pentapeptide phosphotransferase) [K01000; EC 2.7.8.13]
  murG (CDIF630_02905): UDP-N-acetylglucosamine--N-acetylmuramyl-(pentapeptide) pyrophosphoryl-undecaprenol N-acetylglucosamine transferase [K02563; EC 2.4.1.227]
  vanY1 (CDIF630_01804): D-alanyl-D-alanine carboxypeptidase, VanY-like [K18866; EC 3.4.13.22, 3.4.17.14]
  vanG (CDIF630_01803): D-alanine--D-alanine ligase [K18856; EC 6.3.2.35]
  vanY2 (CDIF630_02753): D-alanyl-D-alanine carboxypeptidase, VanY-like [K07260; EC 3.4.17.14]
  vanY3 (CDIF630_03923): D-alanyl-D-alanine carboxypeptidase, VanY-like [K07260; EC 3.4.17.14]
  vanTG (CDIF630_01805): alanine racemase [K18348; EC 5.1.1.18, 5.1.1.1]

The pathway described above: Vancomycin resistance - Clostridioides difficile 630
KEGG pathway pdc01502
Class: Human Diseases > Drug resistance: antimicrobial

[Modules complete in this genome]
  Vancomycin resistance, D-Ala-D-Ser type (M00652)
